Organism: Anoxybacillus tengchongensis. Proteins placed by automatic annotation (unreviewed entries).

Member: tRNA (guanine(46)-N(7))-methyltransferase (EC 2.1.1.33). Genes: trmB (HNQ82_001956, A0A7X0D9X4)
  guanosine(46) in tRNA + S-adenosyl-L-methionine = N(7)-methylguanosine(46) in tRNA + S-adenosyl-L-homocysteine [RHEA:42708]

Pathway: N(7)-methylguanine-tRNA biosynthesis (trna modification) in Anoxybacillus tengchongensis.
